DNA replication in Heliocybe sulcata

Class: Genetic information processing. Proteins placed by automatic annotation (unreviewed entries).

Member: ribonucleoside-diphosphate reductase (EC 1.17.4.1). Genes: OE88DRAFT_1657496 (A0A5C3N765)
  a 2'-deoxyribonucleoside 5'-diphosphate + [thioredoxin]-disulfide + H2O = a ribonucleoside 5'-diphosphate + [thioredoxin]-dithiol [RHEA:23252]
